MapMan bin: Cellular respiration > oxidative phosphorylation > NADH dehydrogenase complex > non-core modules > beta subcomplex > component NDUFB1
Species: Aegilops tauschii
Database: MapMan bin assignment (PLAZA 5.0)
Identifier: 2.4.1.4.2.1
Parent bin: Cellular respiration > oxidative phosphorylation > NADH dehydrogenase complex > non-core modules > beta subcomplex

Genes assigned to this bin (1):
- AET2Gv20315800
